RNA processing > RNA homeostasis > Exon Junction complex (EJC) > core components > helicase component eIF4A3
Marchantia polymorpha, MapMan bin assignment (MapMan store resource 538)

Identifier: 16.4.5.1.1
Parent bin: RNA processing > RNA homeostasis > Exon Junction complex (EJC) > core components

Genes assigned to this bin (1):
- mapoly0112s0059
